MapMan bin: External stimuli response > virus > virus infection > susceptibility factor (EXA1)
Species: Setaria italica
Database: MapMan bin assignment (PLAZA 5.0)
Identifier: 26.11.3.1
Parent bin: External stimuli response > virus > virus infection

Genes assigned to this bin (2):
- Seita.2G027900
- Seita.9G071000
